Target: Ubqln4
Organism: Mus musculus (translated from human by orthology)
Identifier: Q99NB8
Protein name: Ubiquilin-4

Regulation collected from pathway and interaction resources:
1. Atm (Serine-protein kinase ATM) activates Ubqln4 [PhosphoSite, SIGNOR, SPIKE, iPTMnet; PMID 30612738, 17525332]
2. Dmpk (Myotonin-protein kinase) acts on Ubqln4 [HPRD, PhosphoPoint, SPIKE; PMID 16713569]
3. Trib2 (Tribbles homolog 2) acts on Ubqln4 [HPRD, PhosphoPoint, SPIKE; PMID 16713569]
4. Signalling regulators without a cited paper, each acts on Ubqln4: Trim24 [PhosphoPoint]
5. Binding partners, no direction known: Adam33 [HPRD, SPIKE; PMID 16713569]; Adpgk [HPRD, SPIKE; PMID 16713569]; Agr2 [HPRD, SPIKE; PMID 16713569]; Ankrd13d [HPRD, SPIKE; PMID 16713569, 17145710]; Areg [HPRD, SPIKE; PMID 16713569]; Arl4c [HPRD, SPIKE; PMID 16713569]; Atp5if1 [HPRD, SPIKE; PMID 16713569]; Atp5mk [HPRD, SPIKE; PMID 16713569]; Atxn1 [BioGRID, HINT, HPRD, Lit-BM-17, SPIKE; PMID 11001934, 16713569]; Bpifa1 [HPRD, SPIKE; PMID 16713569]; C1qtnf1 [HPRD, SPIKE; PMID 16713569]; CK137956 [HPRD, SPIKE; PMID 16713569, 17145710]; Cacna1g [HPRD, SPIKE; PMID 16713569]; Ccdc107 [HPRD, SPIKE; PMID 16713569, 17145710]; Ccdc134 [HPRD, SPIKE; PMID 16713569]; Ccdc136 [HPRD, SPIKE; PMID 16713569]; Ccdc14 [HPRD, SPIKE; PMID 16713569]; Ccdc33 [HPRD, SPIKE; PMID 16713569, 17145710]; Ccl21a [HPRD, SPIKE; PMID 16713569]; Ccl21b [HPRD, SPIKE; PMID 16713569]; Cdsn [HPRD, SPIKE; PMID 16713569]; Cend1 [HPRD, SPIKE; PMID 16713569, 17145710]; Col8a1 [HPRD, SPIKE; PMID 16713569]; Copb1 [HPRD, SPIKE; PMID 16713569]; Cpsf6 [HPRD, SPIKE; PMID 16713569]; Cript [HPRD, SPIKE; PMID 16713569, 17145710]; Cstf2 [HPRD, SPIKE; PMID 16713569]; Cstf2t [HPRD, SPIKE; PMID 16713569]; Cstpp1 [HPRD, SPIKE; PMID 16713569]; Cyb5r1 [HPRD, SPIKE; PMID 16713569]
6. Binding partners, no direction known: Dazap2 [HPRD, SPIKE; PMID 16713569]; Dkk3 [HPRD, SPIKE; PMID 16713569]; Dtx2 [HPRD, Lit-BM-17, SPIKE; PMID 16713569]; Eapp [HPRD, SPIKE; PMID 16713569]; Edn1 [HPRD, SPIKE; PMID 16713569]; Eef1a1 [HPRD, SPIKE; PMID 16169070, 16713569]; Efemp2 [HPRD, SPIKE; PMID 16713569]; Elf5 [HPRD, SPIKE; PMID 16713569]; Epdr1 [HPRD, SPIKE; PMID 16713569]; Erp27 [HPRD, SPIKE; PMID 16713569, 17145710]; Erp29 [HPRD, SPIKE; PMID 16713569]; Fa2h [HPRD, SPIKE; PMID 16713569]; Fgfbp1 [HPRD, SPIKE; PMID 16713569]; Fkbp2 [HPRD, Lit-BM-17, SPIKE; PMID 16713569]; Fzd7 [HPRD, SPIKE; PMID 16713569]; Gdi1 [HPRD, SPIKE; PMID 16713569]; Gkap1 [HPRD, SPIKE; PMID 16713569]; Gm49486 [HPRD, SPIKE; PMID 16713569]; Gpx7 [HPRD, SPIKE; PMID 16713569]; Havcr1 [HPRD, SPIKE; PMID 16713569]; Hgs [HPRD, SPIKE; PMID 16713569]; Hk2 [HPRD, SPIKE; PMID 16713569]; Hspa13 [HINT, HPRD, SPIKE; PMID 35914814, 16713569]; Hspa5 [HINT, Lit-BM-17; PMID 11162551, 26496610]; Igfbp6 [HPRD, SPIKE; PMID 16713569]; Ighm [HPRD, SPIKE; PMID 16713569]; Immt [HPRD, SPIKE; PMID 16713569]; Itpripl1 [HPRD, SPIKE; PMID 16713569]; Klhl26 [HPRD, SPIKE; PMID 16713569]; Klhl42 [HPRD, SPIKE; PMID 16713569]
7. Binding partners, no direction known: Lat2 [HPRD, SPIKE; PMID 16713569]; Mdk [HPRD, SPIKE; PMID 16713569]; Mief2 [HPRD, SPIKE; PMID 16713569]; Mllt6 [HPRD, Lit-BM-17, SPIKE; PMID 16713569]; Moap1 [HPRD, SPIKE; PMID 16713569]; Mydgf [HPRD, SPIKE; PMID 16713569]; Nae1 [HPRD, SPIKE; PMID 16169070, 16713569]; Nme3 [HPRD, SPIKE; PMID 16713569]; Nomo1 [HPRD, SPIKE; PMID 16713569]; Nphp1 [HPRD, SPIKE; PMID 16713569]; Nppa [HPRD, SPIKE; PMID 16713569]; Nxf1 [HPRD, SPIKE; PMID 16713569]; Oat [HPRD, SPIKE; PMID 16713569]; Pbxip1 [HPRD, SPIKE; PMID 16713569]; Pcdh17 [HPRD, SPIKE; PMID 16713569]; Pcdh8 [HPRD, SPIKE; PMID 16713569]; Pdia5 [HPRD, SPIKE; PMID 16713569]; Pdlim7 [HPRD, Lit-BM-17, SPIKE; PMID 16713569]; Peli2 [HPRD, SPIKE; PMID 16713569]; Pin1 [HPRD, SPIKE; PMID 16713569]; Pin1rt1 [HPRD, SPIKE; PMID 16713569]; Pip4k2b [HPRD, SPIKE; PMID 16713569]; Plaat3 [HPRD, SPIKE; PMID 16713569]; Pmepa1 [HPRD, SPIKE; PMID 16713569]; Pnma1 [HPRD, SPIKE; PMID 16713569]; Ppib [HPRD, SPIKE; PMID 16713569]; Ppic [HPRD, SPIKE; PMID 16713569]; Ptn [HPRD, Lit-BM-17, SPIKE; PMID 16169070, 16713569]; Ptprn [HPRD, SPIKE; PMID 16713569]; Ptprn2 [HPRD, SPIKE; PMID 16713569]
8. Binding partners, no direction known: Qsox1 [HPRD, SPIKE; PMID 16713569]; Rad23a [HPRD, SPIKE; PMID 16713569]; Rai2 [HPRD, SPIKE; PMID 16713569]; Rbm10 [HPRD, SPIKE; PMID 16713569]; Rbm10 [HPRD, SPIKE; PMID 16713569]; Ric8a [HPRD, SPIKE; PMID 16713569, 17145710]; Rnf11 [HPRD, SPIKE; PMID 15231748, 16713569]; Rnps1 [HPRD, SPIKE; PMID 16713569]; Robo2 [HPRD, SPIKE; PMID 16713569]; Rpn1 [HPRD, SPIKE; PMID 16713569]; Rsrc2 [HPRD, SPIKE; PMID 16713569]; Runx1t1 [HPRD, SPIKE; PMID 16713569]; Rxra [HPRD, SPIKE; PMID 16169070, 16713569]; Sbp [HPRD, SPIKE; PMID 16713569]; Scaf1 [HPRD, SPIKE; PMID 16713569]; Scg2 [HPRD, SPIKE; PMID 16713569]; Scg5 [HPRD, Lit-BM-17, SPIKE; PMID 16713569, 16169070]; Scmh1 [HPRD, SPIKE; PMID 16713569]; Serpine1 [HPRD, SPIKE; PMID 16713569]; Serpini2 [HPRD, SPIKE; PMID 16713569]; Smad9 [HPRD, SPIKE; PMID 15231748, 16713569]; Spag8 [HPRD, SPIKE; PMID 16713569]; Spint1 [HPRD, SPIKE; PMID 16713569]; Spp1 [HINT, HPRD, Lit-BM-17, SPIKE; PMID 11162551, 16713569]; Srgn [HPRD, SPIKE; PMID 16713569]; Srsf2 [HPRD, SPIKE; PMID 16713569]; Stam2 [HPRD, SPIKE; PMID 16713569]; Stmn1 [HPRD, SPIKE; PMID 16713569]; Supt20 [HPRD, SPIKE; PMID 16713569]; Tff1 [HPRD, SPIKE; PMID 16713569]
9. Binding partners, no direction known: Tgfb1i1 [HPRD, SPIKE; PMID 16713569]; Timd2 [HPRD, SPIKE; PMID 16713569]; Tnrc6b [HPRD, SPIKE; PMID 16713569, 17145710]; Traf2 [HPRD, SPIKE; PMID 16713569]; Trim32 [HPRD, Lit-BM-17, SPIKE; PMID 16713569]; Ubqln1 [HINT, HPRD, IntAct, Lit-BM-17, SPIKE; PMID 23459205, 16713569]; Ubqln2 [HPRD, SPIKE; PMID 16713569]; Ubqln4 [HINT, HPRD, IntAct, Lit-BM-17; PMID 11001934, 23459205, 16713569]; Ubr7 [HPRD, SPIKE; PMID 16713569]; Unc119 [HPRD, SPIKE; PMID 16169070, 16713569]; Uros [HPRD, SPIKE; PMID 16713569]; Vip [HPRD, SPIKE; PMID 16713569]; Wac [HPRD, SPIKE; PMID 16713569]; Ywhaq [DOMINO, HPRD, SPIKE; PMID 16713569]; Zbtb22 [HPRD, SPIKE; PMID 16169070, 16713569]; Zfp13 [HPRD, Lit-BM-17, SPIKE; PMID 16713569]; Zfpm2 [HPRD, SPIKE; PMID 16713569]